One subsystem of EMBL GEMs Thermogemmatispora onikobensis NBRC 111776, a genome-scale metabolic model of Thermogemmatispora onikobensis NBRC 111776: 82 reactions and 51 genes.
The model file names no subsystems; reactions are grouped by the subsystem or pathway that their identifiers have in BiGG, VMH, KEGG or MetaCyc, so a group may be only a fragment of its pathway.

1. Adenylate kinase, EC 2.7.4.3
   AMP + ATP ⇌ 2 ADP  (cytosol)
   Genes: WP_069805734.1

2. Adentylate kinase (GTP), EC 2.7.4.4
   AMP + GTP ⇌ ADP + GDP  (cytosol)
   Genes: WP_069805734.1

3. Adenosine kinase, EC 2.7.1.74
   Adenosine + ATP → ADP + AMP + H+  (cytosol)
   Genes: WP_069802023.1 or WP_069805734.1

4. ADPribose diphosphatase, EC 3.6.1.13
   ADPribose + H2O → AMP + 2 H+ + Alpha-D-Ribose 5-phosphate  (cytosol)
   Genes: WP_069803261.1 or WP_069804322.1 or WP_069805568.1 or WP_069805589.1

5. Ap4A synthetase, EC 2.7.7
   2 ATP + H+ → P1,P4-Bis(5'-adenosyl) tetraphosphate + Diphosphate  (cytosol)
   Genes: WP_069801918.1

6. Ap4A hydrolase, EC 3.6.1.41
   P1,P4-Bis(5'-adenosyl) tetraphosphate + H2O → 2 ADP + 2 H+  (cytosol)
   Genes: WP_069803050.1

7. ATP amine hydrolysis (spontaneous), EC 3.5.4.18
   ATP + H+ + H2O → ITP + Ammonium  (cytosol)
   Genes: none (spontaneous)

8. Adentylate kinase (ITP)
   AMP + ITP ⇌ ADP + IDP  (cytosol)
   Genes: WP_069805734.1

9. Nucleoside-triphosphatase (ITP), EC 3.6.1.5
   H2O + ITP → H+ + IDP + Phosphate  (cytosol)
   Genes: WP_069806291.1

10. Nucleoside triphosphate pyrophosphorylase (itp), EC 3.6.1.8
   H2O + ITP → H+ + IMP + Diphosphate  (cytosol)
   Genes: WP_069803743.1 or WP_069804481.1

11. Cytosine deaminase, EC 3.5.4.1
   Cytosine + H+ + H2O → Ammonium + Uracil  (cytosol)
   Genes: WP_069805015.1

12. Deoxyuridine phosphorylase, EC 2.4.2.4
   Deoxyuridine + Phosphate ⇌ 2-Deoxy-D-ribose 1-phosphate + Uracil  (cytosol)
   Genes: WP_069802866.1 or WP_069804742.1

13. Purine-nucleoside phosphorylase (Deoxyadenosine), EC 2.4.2.1
   Deoxyadenosine + Phosphate ⇌ 2-Deoxy-D-ribose 1-phosphate + Adenine  (cytosol)
   Genes: WP_069802866.1

14. Purine-nucleoside phosphorylase (Deoxyguanosine), EC 2.4.2.4
   Deoxyguanosine + Phosphate ⇌ 2-Deoxy-D-ribose 1-phosphate + Guanine  (cytosol)
   Genes: WP_069802866.1

15. Purine-nucleoside phosphorylase (Deoxyinosine), EC 2.4.2.4
   Deoxyinosine + Phosphate ⇌ 2-Deoxy-D-ribose 1-phosphate + Hypoxanthine  (cytosol)
   Genes: WP_069802866.1

16. Thymidine phosphorylase, EC 2.4.2.4
   Phosphate + Thymidine ⇌ 2-Deoxy-D-ribose 1-phosphate + Thymine  (cytosol)
   Genes: WP_069804742.1

17. Hypoxanthine dehydrogenase, EC 1.17.1.4
   H2O + Hypoxanthine + Nicotinamide adenine dinucleotide → H+ + Nicotinamide adenine dinucleotide - reduced + Xanthine  (cytosol)
   Genes: WP_069803008.1 or WP_084659142.1

18. Purine-nucleoside phosphorylase (Xanthosine), EC 2.4.2.1
   Phosphate + Xanthosine ⇌ Alpha-D-Ribose 1-phosphate + Xanthine  (cytosol)
   Genes: WP_069802866.1

19. Purine-nucleoside phosphorylase (Adenosine), EC 2.4.2.1
   Adenosine + Phosphate ⇌ Adenine + Alpha-D-Ribose 1-phosphate  (cytosol)
   Genes: WP_069802866.1

20. Adenine deaminase, EC 3.5.4.2
   Adenine + H+ + H2O → Hypoxanthine + Ammonium  (cytosol)
   Genes: WP_069801532.1

21. Hypoxanthine phosphoribosyltransferase (Hypoxanthine), EC 2.4.2.8
   Hypoxanthine + 5-Phospho-alpha-D-ribose 1-diphosphate → IMP + Diphosphate  (cytosol)
   Genes: WP_069805811.1

22. Purine-nucleoside phosphorylase (Inosine), EC 2.4.2.15
   Inosine + Phosphate ⇌ Hypoxanthine + Alpha-D-Ribose 1-phosphate  (cytosol)
   Genes: WP_069802866.1

23. Purine-nucleoside phosphorylase (Guanosine), EC 2.4.2.15
   Guanosine + Phosphate ⇌ Guanine + Alpha-D-Ribose 1-phosphate  (cytosol)
   Genes: WP_069802866.1

24. Guanine phosphoribosyltransferase, EC 2.4.2.8
   Guanine + 5-Phospho-alpha-D-ribose 1-diphosphate → GMP + Diphosphate  (cytosol)
   Genes: WP_052890092.1 or WP_069805811.1

25. Guanylate kinase (GMP:ATP), EC 2.7.4.8
   ATP + GMP ⇌ ADP + GDP  (cytosol)
   Genes: WP_084658986.1

26. Pyrimidine-nucleoside phosphorylase (uracil), EC 2.4.2.3
   Phosphate + Uridine ⇌ Alpha-D-Ribose 1-phosphate + Uracil  (cytosol)
   Genes: WP_069804742.1

27. Pyrimidine oxygenase
   H+ + Nicotinamide adenine dinucleotide - reduced + O2 + Uracil → Nicotinamide adenine dinucleotide + Ureidoacrylate peracid  (cytosol)
   Genes: WP_069801643.1 and WP_069803691.1

28. Peroxyureidoacrylate hydrolase, EC 3.5.1.110
   H2O + Ureidoacrylate peracid → Carbamate + H+ + Peroxyaminoacrylate  (cytosol)
   Genes: WP_069804991.1

29. Carbamate deaminase, EC 4.2.1.104
   Carbamate + 2 H+ → CO2 + Ammonium  (cytosol)
   Genes: none (spontaneous)

30. Peroxyaminoacrylate reductase
   Nicotinamide adenine dinucleotide - reduced + Peroxyaminoacrylate → 3-Aminoacrylate + H2O + Nicotinamide adenine dinucleotide  (cytosol)
   Genes: WP_052887596.1 or WP_069801941.1

31. 3-aminoacrylate hydrolase, EC 3.5.1.-
   3-Aminoacrylate + H+ + H2O → Malonate semialdehyde + Ammonium  (cytosol)
   Genes: WP_069801254.1

32. Uracil phosphoribosyltransferase, EC 2.4.2.9
   5-Phospho-alpha-D-ribose 1-diphosphate + Uracil → Diphosphate + UMP  (cytosol)
   Genes: WP_069804247.1

33. UMP kinase, EC 2.7.4.4
   ATP + UMP ⇌ ADP + UDP  (cytosol)
   Genes: WP_069804597.1 or WP_084659118.1

34. Adenine phosphoribosyltransferase, EC 2.4.2.8
   Adenine + 5-Phospho-alpha-D-ribose 1-diphosphate → AMP + Diphosphate  (cytosol)
   Genes: WP_052890092.1

35. Xanthine dehydrogenase, EC 1.17.1.4
   H2O + Nicotinamide adenine dinucleotide + Xanthine → H+ + Nicotinamide adenine dinucleotide - reduced + Urate  (cytosol)
   Genes: WP_069803008.1 or WP_084659142.1

36. Cytidine deaminase, EC 3.5.4.5
   Cytidine + H+ + H2O → Ammonium + Uridine  (cytosol)
   Genes: WP_069805289.1

37. Cytidylate kinase (CMP), EC 2.7.4.25
   ATP + CMP ⇌ ADP + CDP  (cytosol)
   Genes: WP_069804597.1 or WP_084659118.1

38. Nucleoside-diphosphate kinase (ATP:CDP), EC 2.7.4.6
   ATP + CDP ⇌ ADP + CTP  (cytosol)
   Genes: WP_069801296.1

39. Nucleoside-triphosphatase (CTP), EC 3.6.1.5
   CTP + H2O → CDP + H+ + Phosphate  (cytosol)
   Genes: WP_069806291.1

40. Pyruvate kinase(4), EC 2.7.1.40
   CDP + H+ + Phosphoenolpyruvate → CTP + Pyruvate  (cytosol)
   Genes: WP_069803403.1

41. Nucleoside triphosphate pyrophosphorylase (ctp), EC 3.6.1.8
   CTP + H2O → CMP + H+ + Diphosphate  (cytosol)
   Genes: WP_069804481.1

42. Ribonucleoside-diphosphate reductase (CDP), EC 1.17.4.1
   CDP + Reduced thioredoxin → DCDP + H2O + Oxidized thioredoxin  (cytosol)
   Genes: WP_069802041.1 or (WP_069805442.1 and WP_084659038.1)

43. Cytidylate kinase (dCMP), EC 2.7.4.25
   ATP + DCMP ⇌ ADP + DCDP  (cytosol)
   Genes: WP_069804597.1 or WP_084659118.1

44. Nucleoside-diphosphate kinase (ATP:dCDP), EC 2.7.4.6
   ATP + DCDP ⇌ ADP + DCTP  (cytosol)
   Genes: WP_069801296.1

45. DCTP deaminase, EC 3.5.4.13
   DCTP + H+ + H2O → DUTP + Ammonium  (cytosol)
   Genes: WP_084658549.1

46. DUTP diphosphatase, EC 3.6.1.23
   DUTP + H2O → DUMP + H+ + Diphosphate  (cytosol)
   Genes: WP_069805379.1

47. Thymidylate synthase, EC 2.1.1.45
   DUMP + 5,10-Methylenetetrahydrofolate → 7,8-Dihydrofolate + DTMP  (cytosol)
   Genes: WP_069801234.1 or WP_069805795.1

48. DTMP kinase, EC 2.7.4.9
   ATP + DTMP ⇌ ADP + DTDP  (cytosol)
   Genes: WP_084658401.1

49. Nucleoside-diphosphate kinase (ATP:dTDP), EC 2.7.4.6
   ATP + DTDP ⇌ ADP + DTTP  (cytosol)
   Genes: WP_069801296.1

50. Nucleoside triphosphate pyrophosphorylase (dttp), EC 3.6.1.19
   DTTP + H2O → DTMP + H+ + Diphosphate  (cytosol)
   Genes: WP_069804481.1

51. Uridylate kinase (dUMP), EC 2.7.4.9
   ATP + DUMP ⇌ ADP + DUDP  (cytosol)
   Genes: WP_069804597.1 or WP_084659118.1

52. Nucleoside-diphosphate kinase (ATP:dUDP), EC 2.7.4.6
   ATP + DUDP ⇌ ADP + DUTP  (cytosol)
   Genes: WP_069801296.1

53. Nucleoside triphosphate pyrophosphorylase (dctp), EC 3.6.1.65
   DCTP + H2O → DCMP + H+ + Diphosphate  (cytosol)
   Genes: WP_069804481.1

54. Deoxycytidine deaminase, EC 3.5.4.5
   Deoxycytidine + H+ + H2O → Deoxyuridine + Ammonium  (cytosol)
   Genes: WP_069805289.1

55. Diguanylate cyclase
   2 GTP → 2 Diphosphate + Cyclic diguanosine monophosphate  (cytosol)
   Genes: WP_052888274.1 or WP_069803222.1 or WP_069803917.1 or WP_069803978.1 or WP_069804790.1 or WP_069805366.1 or WP_069805367.1

56. GTP diphosphohydrolase, EC 3.6.1.5
   GTP + 2 H2O → GMP + 2 H+ + 2 Phosphate  (cytosol)
   Genes: WP_069803573.1

57. GTP amine hydrolysis (spontaneous)
   GTP + H+ + H2O → Ammonium + XTP  (cytosol)
   Genes: none (spontaneous)

58. Nucleoside triphosphate pyrophosphorylase (xtp), EC 3.6.1.66
   H2O + XTP → H+ + Diphosphate + Xanthosine 5'-phosphate  (cytosol)
   Genes: WP_069803743.1

59. Inosine hydrolase, EC 3.2.2.8
   H2O + Inosine → Hypoxanthine + D-Ribose  (cytosol)
   Genes: WP_084659026.1

60. Linear diguanylate phosphodiesterase
   H2O + 5-Phosphoguanylyl(3->5)guanosine → 2 GMP + H+  (cytosol)

61. Nucleoside-diphosphate kinase (ATP:GDP), EC 2.7.4.6
   ATP + GDP ⇌ ADP + GTP  (cytosol)
   Genes: WP_069801296.1

62. Nucleoside-diphosphate kinase (ATP:UDP), EC 2.7.4.6
   ATP + UDP ⇌ ADP + UTP  (cytosol)
   Genes: WP_069801296.1

63. Nucleoside triphosphate pyrophosphorylase (utp), EC 3.6.1.8
   H2O + UTP → H+ + Diphosphate + UMP  (cytosol)
   Genes: WP_069804481.1

64. Nicotinate-nucleotide adenylyltransferase, EC 2.7.7.18
   ATP + H+ + Nicotinate D-ribonucleotide ⇌ Deamino-NAD+ + Diphosphate  (cytosol)
   Genes: WP_084657847.1

65. Nucleoside-triphosphatase (GTP), EC 3.6.5.6
   GTP + H2O → GDP + H+ + Phosphate  (cytosol)
   Genes: WP_069806291.1

66. Nucleoside triphosphate pyrophosphorylase (gtp), EC 3.6.1.8
   GTP + H2O → GMP + H+ + Diphosphate  (cytosol)
   Genes: WP_069804481.1

67. Nucleoside triphosphate pyrophosphorylase (atp), EC 3.6.1.8
   ATP + H2O → AMP + H+ + Diphosphate  (cytosol)
   Genes: WP_069804481.1

68. Pyruvate kinase(2), EC 2.7.1.40
   H+ + Phosphoenolpyruvate + UDP → Pyruvate + UTP  (cytosol)
   Genes: WP_069803403.1

69. Pyruvate kinase(3), EC 2.7.1.40
   GDP + H+ + Phosphoenolpyruvate → GTP + Pyruvate  (cytosol)
   Genes: WP_069803403.1

70. Ribonucleoside-diphosphate reductase (ADP), EC 1.17.4.1
   ADP + Reduced thioredoxin → DADP + H2O + Oxidized thioredoxin  (cytosol)
   Genes: WP_069802041.1 or (WP_069805442.1 and WP_084659038.1)

71. Deoxyadenylate kinase, EC 2.7.4.3
   ATP + DAMP ⇌ ADP + DADP  (cytosol)
   Genes: WP_069805734.1 or WP_069805968.1

72. Nucleoside-diphosphate kinase (ATP:dADP), EC 2.7.4.6
   ATP + DADP ⇌ ADP + DATP  (cytosol)
   Genes: WP_069801296.1

73. DATP amine hydrolysis (spontaneous)
   DATP + H+ + H2O → DITP + Ammonium  (cytosol)
   Genes: none (spontaneous)

74. Nucleoside triphosphate pyrophosphorylase (ditp), EC 3.6.1.66
   DITP + H2O → DIMP + H+ + Diphosphate  (cytosol)
   Genes: WP_069803743.1 or WP_069804481.1

75. 5'-nucleotidase (dIMP)
   DIMP + H2O → Deoxyinosine + Phosphate  (cytosol)

76. Nucleoside triphosphate pyrophosphorylase (datp), EC 3.6.1.19
   DATP + H2O → DAMP + H+ + Diphosphate  (cytosol)
   Genes: WP_069804481.1

77. Ribonucleoside-diphosphate reductase (GDP), EC 1.17.4.1
   GDP + Reduced thioredoxin → DGDP + H2O + Oxidized thioredoxin  (cytosol)
   Genes: WP_069802041.1 or (WP_069805442.1 and WP_084659038.1)

78. Deoxyguanylate kinase (dGMP:ATP), EC 2.7.4.8
   ATP + DGMP ⇌ ADP + DGDP  (cytosol)
   Genes: WP_084658986.1

79. Nucleoside-diphosphate kinase (ATP:dGDP), EC 2.7.4.6
   ATP + DGDP ⇌ ADP + DGTP  (cytosol)
   Genes: WP_069801296.1

80. Nucleoside triphosphate pyrophosphorylase (dgtp), EC 3.6.1.19
   DGTP + H2O → DGMP + H+ + Diphosphate  (cytosol)
   Genes: WP_069804481.1

81. Ribonucleoside-diphosphate reductase (UDP), EC 1.17.4.1
   Reduced thioredoxin + UDP → DUDP + H2O + Oxidized thioredoxin  (cytosol)
   Genes: WP_069802041.1 or (WP_069805442.1 and WP_084659038.1)

82. Xanthosine hydrolase, EC 3.2.2.1
   H2O + Xanthosine → D-Ribose + Xanthine  (cytosol)
   Genes: WP_084659026.1

Subsystem: Nucleotide Salvage Pathway